Organism: Triticum aestivum
Source: MapMan bin assignment (PLAZA 5.0)

Genes assigned to this bin (3):
- LOC123103985 (DPH4 homolog)
- LOC123112226 (DPH4 homolog)
- LOC123121744 (DPH4 homolog)

MapMan bin: Protein biosynthesis > translation elongation > eEF2 mRNA-translocation factor activity > regulatory eEF2 diphthamide-modification > diphthamide biosynthesis co-chaperone (DPH4)
Identifier: 17.5.2.2.4
Parent bin: Protein biosynthesis > translation elongation > eEF2 mRNA-translocation factor activity > regulatory eEF2 diphthamide-modification
